Nitrate reduction (assimilation) in Teredinibacter turnerae T7901

Class: Nitrogen metabolism. Proteins placed by automatic annotation (unreviewed entries).

Other members. Genes: nirB (TERTU_2948, C5BNF6)
